Organism: Bartonella tamiae Th239. Proteins placed by automatic annotation (unreviewed entries).

Sub-pathway: 7,8-dihydroneopterin triphosphate from GTP
Step 1 of 1: GTP cyclohydrolase I (EC 3.5.4.16). Genes: folE (ME5_01149, J0ZQ50)
  GTP + H2O = 7,8-dihydroneopterin 3'-triphosphate + formate + H(+) [RHEA:17473]

Pathway: 7,8-dihydroneopterin triphosphate biosynthesis (cofactor biosynthesis) in Bartonella tamiae Th239.
